Organism: Spirodela polyrhiza
Source: MapMan bin assignment (MapMan store resource 545)

Genes assigned to this bin (1):
- spipo5g0020800

MapMan bin: Cell division > DNA replication > organelle machinery > genome stability maintenance > RecA-activity modulator (RecX)
Identifier: 13.1.6.8.3
Parent bin: Cell division > DNA replication > organelle machinery > genome stability maintenance
